A KEGG organism pathway
Organism: Aster yellows witches'-broom phytoplasma AYWB (Prokaryotes > Bacteria > Mycoplasmatota > Phytoplasma)
Projected from a reference pathway through KEGG orthologs, so not all of it need apply to this organism.

## Reaction sequence 1
1) Pyruvate + Thiamin diphosphate => 2-(alpha-Hydroxyethyl)thiamine diphosphate. Pyruvate + Thiamin diphosphate <=> 2-(alpha-Hydroxyethyl)thiamine diphosphate + CO2 (R00014, EC 1.2.4.1). Catalysed by pyruvate dehydrogenase E1 component subunit alpha: acoA (AYWB_136); pyruvate dehydrogenase E1 component subunit beta: acoB (AYWB_137).
2) 2-(alpha-Hydroxyethyl)thiamine diphosphate + Enzyme N6-(lipoyl)lysine <=> [Dihydrolipoyllysine-residue acetyltransferase] S-acetyldihydrolipoyllysine + Thiamin diphosphate (R03270, EC 1.2.4.1). Catalysed by pyruvate dehydrogenase E1 component subunit alpha: acoA; pyruvate dehydrogenase E1 component subunit beta: acoB.
3) [Dihydrolipoyllysine-residue acetyltransferase] S-acetyldihydrolipoyllysine <=> Acetyl-CoA + Enzyme N6-(dihydrolipoyl)lysine. Acetyl-CoA + Enzyme N6-(dihydrolipoyl)lysine <=> CoA + [Dihydrolipoyllysine-residue acetyltransferase] S-acetyldihydrolipoyllysine (R02569, EC 2.3.1.12). Catalysed by pyruvate dehydrogenase E2 component (dihydrolipoyllysine-residue acetyltransferase): aceF (AYWB_138).
  Alternative to steps 1-3: Pyruvate => Acetyl-CoA. Pyruvate + CoA + NAD+ <=> Acetyl-CoA + CO2 + NADH + H+ (R00209, EC 1.2.1.104). Catalysed by pyruvate dehydrogenase E1 component subunit alpha: acoA; pyruvate dehydrogenase E1 component subunit beta: acoB; dihydrolipoyl dehydrogenase: lpd (AYWB_139); pyruvate dehydrogenase E2 component (dihydrolipoyllysine-residue acetyltransferase): aceF.
4) Enzyme N6-(dihydrolipoyl)lysine <=> Enzyme N6-(lipoyl)lysine. Enzyme N6-(dihydrolipoyl)lysine + NAD+ <=> Enzyme N6-(lipoyl)lysine + NADH + H+ (R07618, EC 1.8.1.4). Catalysed by dihydrolipoyl dehydrogenase: lpd.

The pathway described above: Citrate cycle (TCA cycle) - Aster yellows witches'-broom phytoplasma AYWB
KEGG pathway ayw00020
Class: Metabolism > Carbohydrate metabolism

The citrate cycle (TCA cycle, Krebs cycle) is an important aerobic pathway for the final steps of the oxidation of carbohydrates and fatty acids. The cycle starts with acetyl-CoA, the activated form of acetate, derived from glycolysis and pyruvate oxidation for carbohydrates and from beta oxidation of fatty acids. The two-carbon acetyl group in acetyl-CoA is transferred to the four-carbon compound of oxaloacetate to form the six-carbon compound of citrate. In a series of reactions two carbons in citrate are oxidized to CO2 and the reaction pathway supplies NADH for use in the oxidative phosphorylation and other metabolic processes. The pathway also supplies important precursor metabolites including 2-oxoglutarate. At the end of the cycle the remaining four-carbon part is transformed back to oxaloacetate. According to the genome sequence data, many organisms seem to lack genes for the full cycle, but contain genes for specific segments.

## Modules complete in this genome
  Pyruvate oxidation, pyruvate => acetyl-CoA (M00307)
